Organism: Sulfolobus acidocaldarius DSM 639, genome GCF_000012285.1 (Crenarchaeota); 17 of 24 orthologous groups of one pathway present.

- CysG, Uroporphyrinogen-III C-methyltransferase (COG0007; EC 2.1.1.107): SACI_RS04370 (WP_011277779.1, 238 aa), SACI_RS10635 (WP_011278988.1, 231 aa)
  uroporphyrinogen III + 2 S-adenosyl-L-methionine = precorrin-2 + 2 S-adenosyl-L-homocysteine + H(+)
- CobF, Precorrin-2 methylase (COG2243; EC 2.1.1.130): SACI_RS01935 (WP_011277313.1, 223 aa)
  precorrin-2 + S-adenosyl-L-methionine = precorrin-3A + S-adenosyl-L-homocysteine + H(+)
- CobJ, Precorrin-3B methylase (COG1010; EC 2.1.1.131): SACI_RS01950 (WP_011277316.1, 251 aa)
  precorrin-3B + S-adenosyl-L-methionine = precorrin-4 + S-adenosyl-L-homocysteine + 3 H(+)
- CobM, Precorrin-4 methylase (COG2875; EC 2.1.1.133;EC 2.1.1.271): SACI_RS01930 (WP_011277312.1, 265 aa)
  precorrin-4 + S-adenosyl-L-methionine = precorrin-5 + S-adenosyl-L-homocysteine; Co-precorrin-4 + S-adenosyl-L-methionine = Co-precorrin-5A + S-adenosyl-L-homocysteine + H(+)
- CobL, Precorrin-6B methylase 1 (COG2241; EC 2.1.1.132): SACI_RS01960 (WP_015385413.1, 218 aa)
  precorrin-6B + 2 S-adenosyl-L-methionine = precorrin-8X + 2 S-adenosyl-L-homocysteine + CO2 + 3 H(+)
- CobL, Precorrin-6B methylase 2 (COG2242; EC 2.1.1.132): SACI_RS01940 (WP_011277314.1, 192 aa)
  precorrin-6B + 2 S-adenosyl-L-methionine = precorrin-8X + 2 S-adenosyl-L-homocysteine + CO2 + 3 H(+)
- CobH, Precorrin-8X methylmutase CbiC/CobH (COG2082; EC 5.4.99.61): SACI_RS01955 (WP_015385412.1, 333 aa)
  precorrin-8X + 3 H(+) = hydrogenobyrinate
- CobB, Cobyrinic acid a,c-diamide synthase (COG1797; EC 6.3.5.9;EC6.3.5.11): SACI_RS03950 (WP_011277694.1, 434 aa)
  hydrogenobyrinate + 2 L-glutamine + 2 ATP + 2 H2O = hydrogenobyrinate a,c-diamide + 2 L-glutamate + 2 ADP + 2 phosphate + 2 H(+); cob(II)yrinate + 2 L-glutamine + 2 ATP + 2 H2O = cob(II)yrinate a,c diamide + 2 L-glutamate + 2 ADP + 2 phosphate + 2 H(+)
- PduO, Cob(II)alamin adenosyltransferase (COG2096; EC 2.5.1.17): SACI_RS07490 (WP_011278386.1, 177 aa), SACI_RS11475 (WP_048054438.1, 176 aa)
  (1) 2 cob(II)alamin + reduced [electron-transfer flavoprotein] + 2 ATP = 2 adenosylcob(III)alamin + 2 triphosphate + oxidized [electron-transfer flavoprotein] + 3 H(+). (2) 2 cob(II)yrinate a,c diamide + reduced [electron-transfer flavoprotein] + 2 ATP = 2 adenosylcob(III)yrinate a,c-diamide + 2 triphosphate + oxidized [electron-transfer flavoprotein] + 3 H(+)
- CobQ, Cobyric acid synthase (COG1492; EC 6.3.5.10): SACI_RS02015 (WP_011277330.1, 459 aa)
  adenosylcob(III)yrinate a,c-diamide + 4 L-glutamine + 4 ATP + 4 H2O = adenosylcob(III)yrate + 4 L-glutamate + 4 ADP + 4 phosphate + 4 H(+)
- CbiB, Cobalamin biosynthesis protein CobD/CbiB (COG1270; EC 6.3.1.10): SACI_RS11520 (WP_011277328.1, 311 aa)
  (1) (R)-1-aminopropan-2-yl phosphate + adenosylcob(III)yrate + ATP = adenosylcob(III)inamide phosphate + ADP + phosphate + H(+). (2) (R)-1-aminopropan-2-ol + adenosylcob(III)yrate + ATP = adenosylcob(III)inamide + ADP + phosphate + H(+)
- CobY, GTP:adenosylcobinamide-phosphate guanylyltransferase (COG2266; EC 2.7.7.62): SACI_RS01915 (WP_011277309.1, 163 aa)
  adenosylcob(III)inamide phosphate + GTP + H(+) = adenosylcob(III)inamide-GDP + diphosphate
- CobS, Cobalamin synthase CobS (adenosylcobinamide-GDP ribazoletransferase) (COG0368; EC 2.7.8.26): SACI_RS02010 (WP_011277329.1, 252 aa)
  (1) alpha-ribazole + adenosylcob(III)inamide-GDP = adenosylcob(III)alamin + GMP + H(+). (2) alpha-ribazole 5'-phosphate + adenosylcob(III)inamide-GDP = adenosylcob(III)alamin 5'-phosphate + GMP + H(+)
- SirB, Sirohydrochlorin ferrochelatase (COG2138; EC 4.99.1.3): SACI_RS01955 (WP_015385412.1, 333 aa), SACI_RS03975 (WP_011277699.1, 123 aa)
  (1) Co-sirohydrochlorin + 2 H(+) = sirohydrochlorin + Co(2+). (2) Co-precorrin-2 + 3 H(+) = precorrin-2 + Co(2+)
- CbiG, Cobalt-precorrin 5A hydrolase (COG2073; EC 3.7.1.12): SACI_RS01965 (WP_011277319.1, 325 aa), SACI_RS11240 (WP_011279109.1, 275 aa)
  Co-precorrin-5A + H2O = Co-precorrin-5B + acetaldehyde + H(+)
- CbiD, Cobalt-precorrin-5B methyltransferase (COG1903; EC 2.1.1.195): SACI_RS01945 (WP_015385410.1, 348 aa)
  Co-precorrin-5B + S-adenosyl-L-methionine = Co-precorrin-6A + S-adenosyl-L-homocysteine
- CobT, NaMN:DMB phosphoribosyltransferase (COG2038; EC 2.4.2.21): SACI_RS00095 (WP_011276951.1, 340 aa)
  5,6-dimethylbenzimidazole + nicotinate beta-D-ribonucleotide = alpha-ribazole 5'-phosphate + nicotinate + H(+)
Not found in this genome: CobK (COG2099), CobN (COG1429), CobT2 (COG4547), BtuR (COG2109), CobU (COG2087), CbiK (COG4822), CbiZ (COG1865)

Pathway or system: Cobalamine/B12 biosynthesis.
